HOMOLOGY (hanpo-GEM): Cysteine and methionine metabolism
Organism: Ogataea polymorpha
42 reactions and 25 genes.

1. 2-oxo-4-methyl-3-carboxypentanoate decarboxylation, EC 2.6.1.42
   (2S)-2-isopropyl-3-oxosuccinate + H+ -> 4-methyl-2-oxopentanoate + CO2  (cytoplasm)
   Genes: Hanpo2_15169
   Note: Included by getModelFromHomology

2. leucine transaminase, EC 2.6.1.42
   2-oxoglutarate + L-leucine <-> 4-methyl-2-oxopentanoate + L-glutamate  (cytoplasm)
   Genes: Hanpo2_15169
   Note: Included by getModelFromHomology

3. 2-aminoadipate transaminase, EC 2.6.1.39, 2.6.1.57, 2.6.1.7
   2-oxoadipic acid + L-glutamate <-> 2-oxoglutarate + L-2-aminoadipate  (cytoplasm)
   Genes: Hanpo2_15646 or Hanpo2_81781 or Hanpo2_98096 or Hanpo2_100208
   Note: Included by getModelFromHomology

4. aspartate transaminase, EC 2.6.1.1
   2-oxoglutarate + L-aspartate <-> L-glutamate + oxaloacetate  (cytoplasm)
   Genes: Hanpo2_15884 or Hanpo2_96725
   Note: Included by getModelFromHomology

5. gamma-glutamylcysteine synthetase, EC 6.3.2.2
   ATP + L-cysteine + L-glutamate -> ADP + H+ + L-gamma-glutamyl-L-cysteine + phosphate  (cytoplasm)
   Genes: Hanpo2_78012
   Note: Included by getModelFromHomology

6. glutathione synthetase, EC 6.3.2.3
   ATP + L-gamma-glutamyl-L-cysteine + L-glycine -> ADP + glutathione + H+ + phosphate  (cytoplasm)
   Genes: Hanpo2_16697
   Note: Included by getModelFromHomology

7. isoleucine transaminase, EC 2.6.1.42
   2-oxoglutarate + L-isoleucine <-> (S)-3-methyl-2-oxopentanoate + L-glutamate  (cytoplasm)
   Genes: Hanpo2_15169
   Note: Included by getModelFromHomology

8. phenylalanine transaminase, EC 2.6.1.39, 2.6.1.57
   2-oxoglutarate + L-phenylalanine <-> keto-phenylpyruvate + L-glutamate  (cytoplasm)
   Genes: Hanpo2_98096
   Note: Included by getModelFromHomology

9. tyrosine transaminase, EC 2.6.1.39, 2.6.1.57
   3-(4-hydroxyphenyl)pyruvate + L-glutamate <-> 2-oxoglutarate + L-tyrosine  (cytoplasm)
   Genes: Hanpo2_98096
   Note: Included by getModelFromHomology

10. L-erythro-4-hydroxyglutamate:2-oxoglutarate aminotransferase, EC 2.6.1.1
   2-oxoglutarate + erythro-4-hydroxy-L-glutamic acid -> 4-hydroxy-2-oxoglutarate + L-glutamate  (cytoplasm)
   Genes: Hanpo2_15884 or Hanpo2_96725
   Note: Included by getModelFromHomology

11. valine transaminase, EC 2.6.1.42
   2-oxoglutarate + L-valine <-> 3-methyl-2-oxobutanoate + L-glutamate  (cytoplasm)
   Genes: Hanpo2_15169
   Note: Included by getModelFromHomology

12. tryptophan transaminase, EC 2.6.1.39, 2.6.1.57
   2-oxoglutarate + L-tryptophan -> indole-3-pyruvate + L-glutamate  (cytoplasm)
   Genes: Hanpo2_98096
   Note: Included by getModelFromHomology

13. malate dehydrogenase, cytoplasmic, EC 1.1.1.37
   (S)-malate + NAD <-> H+ + NADH + oxaloacetate  (cytoplasm)
   Genes: Hanpo2_16957 or Hanpo2_83598
   Note: Included by getModelFromHomology

14. 2-oxo-4-methyl-3-carboxypentanoate decarboxylation, EC 2.6.1.42
   (2S)-2-isopropyl-3-oxosuccinate + H+ -> 4-methyl-2-oxopentanoate + CO2  (mitochondrion)
   Genes: Hanpo2_15169
   Note: Included by getModelFromHomology

15. leucine transaminase, EC 2.6.1.42
   2-oxoglutarate + L-leucine <-> 4-methyl-2-oxopentanoate + L-glutamate  (mitochondrion)
   Genes: Hanpo2_15169
   Note: Included by getModelFromHomology

16. isoleucine transaminase, EC 2.6.1.42
   2-oxoglutarate + L-isoleucine <-> (S)-3-methyl-2-oxopentanoate + L-glutamate  (mitochondrion)
   Genes: Hanpo2_15169
   Note: Included by getModelFromHomology

17. valine transaminase, mitochondiral, EC 2.6.1.42
   2-oxoglutarate + L-valine <-> 3-methyl-2-oxobutanoate + L-glutamate  (mitochondrion)
   Genes: Hanpo2_15169
   Note: Included by getModelFromHomology

18. aspartate transaminase, EC 2.6.1.1
   L-glutamate + oxaloacetate -> 2-oxoglutarate + L-aspartate  (mitochondrion)
   Note: Included by getModelFromHomology Closed in the default model.

19. L-erythro-4-hydroxyglutamate:2-oxoglutarate aminotransferase, EC 2.6.1.1
   2-oxoglutarate + erythro-4-hydroxy-L-glutamic acid -> L-glutamate + 4-hydroxy-2-oxoglutarate  (mitochondrion)
   Note: Included by getModelFromHomology Closed in the default model.

20. adenosylhomocysteinase, EC 3.3.1.1
   H2O + S-adenosyl-L-homocysteine -> adenosine + L-homocysteine  (cytoplasm)
   Genes: Hanpo2_15178
   Note: Included by getModelFromHomology

21. 5-methyltetrahydropteroyltriglutamate-homocysteine S-methyltransferase, EC 2.1.1.14
   5-methyltetrahydropteroyltri-L-glutamic acid + L-homocysteine -> L-methionine + tetrahydropteroyltri-L-glutamic acid  (cytoplasm)
   Genes: Hanpo2_17032
   Note: Included by getModelFromHomology

22. methionine adenosyltransferase, EC 2.5.1.6
   ATP + H2O + L-methionine -> diphosphate + phosphate + S-adenosyl-L-methionine  (cytoplasm)
   Genes: Hanpo2_9131 or Hanpo2_9131
   Note: Included by getModelFromHomology

23. adenosylmethionine decarboxylase, EC 4.1.1.50
   H+ + S-adenosyl-L-methionine -> CO2 + S-adenosylmethioninamine  (cytoplasm)
   Genes: Hanpo2_17098
   Note: Included by getModelFromHomology

24. spermidine synthase, EC 2.5.1.16
   putrescine + S-adenosylmethioninamine -> 5'-S-methyl-5'-thioadenosine + H+ + spermidine  (cytoplasm)
   Genes: Hanpo2_102122 or Hanpo2_9342
   Note: Included by getModelFromHomology

25. 5'-methylthioadenosine phosphorylase, EC 2.4.2.28
   5'-S-methyl-5'-thioadenosine + phosphate -> adenine + S-methyl-5-thio-alpha-D-ribose 1-phosphate  (cytoplasm)
   Genes: Hanpo2_15059
   Note: Included by getModelFromHomology

26. spermine synthase, EC 2.5.1.22
   S-adenosylmethioninamine + spermidine -> 5'-S-methyl-5'-thioadenosine + H+ + spermine  (cytoplasm)
   Genes: Hanpo2_102122 or Hanpo2_9342
   Note: Included by getModelFromHomology

27. methionine synthase, EC 2.1.1.14
   5-methyltetrahydrofolate + L-homocysteine -> H+ + L-methionine + THF  (cytoplasm)
   Genes: Hanpo2_17032
   Note: Included by getModelFromHomology

28. aspartate kinase, EC 2.7.2.4
   ATP + L-aspartate -> 4-phospho-L-aspartate + ADP  (cytoplasm)
   Genes: Hanpo2_76258
   Note: Included by getModelFromHomology

29. aspartate-semialdehyde dehydrogenase, EC 1.2.1.11
   4-phospho-L-aspartate + H+ + NADPH -> L-aspartate 4-semialdehyde + NADP(+) + phosphate  (cytoplasm)
   Genes: Hanpo2_17263
   Note: Included by getModelFromHomology

30. homoserine dehydrogenase (NADH), EC 1.1.1.3
   H+ + L-aspartate 4-semialdehyde + NADH -> L-homoserine + NAD  (cytoplasm)
   Genes: Hanpo2_15378
   Note: Included by getModelFromHomology

31. homoserine O-trans-acetylase, EC 2.3.1.31
   acetyl-CoA + L-homoserine -> CoA + O-acetyl-L-homoserine  (cytoplasm)
   Genes: Hanpo2_15255 or Hanpo2_22750
   Note: Included by getModelFromHomology

32. cystathionine gamma-synthase, EC 2.5.1.48
   L-cysteine + O-acetyl-L-homoserine -> acetate + H+ + L-cystathionine  (cytoplasm)
   Genes: Hanpo2_15783
   Note: Included by getModelFromHomology

33. cystathionine b-lyase, EC 4.4.1.8
   H2O + L-cystathionine -> ammonium + L-homocysteine + pyruvate  (cytoplasm)
   Genes: Hanpo2_47169
   Note: Included by getModelFromHomology

34. O-succinylhomoserine lyase (L-cysteine), EC 4.4.1.1
   L-cysteine + O-succinyl-L-homoserine <-> H+ + L-cystathionine + succinate  (cytoplasm)
   Genes: Hanpo2_15783
   Note: Included by getModelFromHomology

35. cystathionine g-lyase, EC 4.4.1.1
   H2O + L-cystathionine -> 2-oxobutanoate + ammonium + L-cysteine  (cytoplasm)
   Note: Included by getModelFromHomology Closed in the default model.

36. homoserine dehydrogenase (NADP), EC 1.1.1.3
   H+ + L-aspartate 4-semialdehyde + NADPH -> L-homoserine + NADP(+)  (cytoplasm)
   Genes: Hanpo2_15378
   Note: Included by getModelFromHomology

37. malate dehydrogenase, EC 1.1.1.37
   (S)-malate + NAD <-> H+ + NADH + oxaloacetate  (mitochondrion)
   Genes: Hanpo2_16957 or Hanpo2_83598
   Note: Included by getModelFromHomology

38. malate dehydrogenase, peroxisomal, EC 1.1.1.37
   (S)-malate + NAD <-> H+ + NADH + oxaloacetate  (peroxisome)
   Genes: Hanpo2_16957 or Hanpo2_83598
   Note: Included by getModelFromHomology

39. aspartate transaminase, EC 2.6.1.1
   2-oxoglutarate + L-aspartate <-> L-glutamate + oxaloacetate  (peroxisome)
   Genes: Hanpo2_15884 or Hanpo2_96725
   Note: Included by getModelFromHomology

40. tyrosine transaminase, EC 2.6.1.1
   3-(4-hydroxyphenyl)pyruvate + L-glutamate -> 2-oxoglutarate + L-tyrosine  (peroxisome)
   Genes: Hanpo2_15884 or Hanpo2_96725
   Note: Included by getModelFromHomology

41. L-erythro-4-hydroxyglutamate:2-oxoglutarate aminotransferase, EC 2.6.1.1
   2-oxoglutarate + erythro-4-hydroxy-L-glutamic acid -> 4-hydroxy-2-oxoglutarate + L-glutamate  (peroxisome)
   Genes: Hanpo2_15884 or Hanpo2_96725
   Note: Included by getModelFromHomology

42. O-succinylhomoserine lyase (elimination), EC 2.5.1.48
   O-succinyl-L-homoserine -> 2-oxobutanoate + ammonium + succinate  (cytoplasm)
   Note: Included by getModelFromHomology Closed in the default model.